1-deoxy-D-xylulose 5-phosphate biosynthesis in Flagellimonas hymeniacidonis

Class: Metabolic intermediate biosynthesis. Proteins placed by automatic annotation (unreviewed entries).

Sub-pathway: 1-deoxy-D-xylulose 5-phosphate from D-glyceraldehyde 3-phosphate and pyruvate
Step 1 of 1: 1-deoxy-D-xylulose-5-phosphate synthase (EC 2.2.1.7). Genes: dxs (FVB32_03880, A0A5C8V5T8)
  D-glyceraldehyde 3-phosphate + pyruvate + H(+) = 1-deoxy-D-xylulose 5-phosphate + CO2 [RHEA:12605]
